Target: Slc15a4
Organism: Rattus norvegicus (translated from human by orthology)
Evidence: text mining, prediction, high-throughput screens or automatic expansion of pathway diagrams; not curated as such by hand
Identifier: A0A0G2JSH0

Text-mined or predicted regulation:
1. Transcription factors without a cited paper, each regulates transcription of Slc15a4: A0A0G2JXN7, A0A8I6AKC1, A6HIJ2, Atf2, Batf, Bcl11a, Bcl6, Bhlhe40, Clock, Crem, Klf5, Nfatc1, Pax5, Rbpj, Tcf3, Zeb1 [ReMap, DoRothEA confidence D]; A0A8I5ZMQ8, E2f4, Ets1, Fos, Foxa1, Foxp1, Gata2, Mitf, Prdm14, Tfap2c, Tp53 [PAZAR, DoRothEA confidence D]; A6HJD2, Tcf12 [ENCODE-proximal]; A6JMJ5 [ENCODE-proximal, HOCOMOCO, JASPAR, ReMap, DoRothEA confidence C]; Ebf1 [ENCODE-proximal, ReMap, DoRothEA confidence D]